Sulfate assimilation in Ploceus nigricollis

Class: Sulfur metabolism. Proteins placed by automatic annotation (unreviewed entries).

Other members. Genes: Papss2 (PLONIG_R10114, A0A7L0YCG1), Papss1 (PLONIG_R02568, A0A7L0Z0L9)
